Chromatin organisation > post-translational histone modification > histone deacetylation > HD1 histone deacetylase family > class-II histone deacetylase
Panicum hallii, MapMan bin assignment (PLAZA 5.0)

Identifier: 12.3.2.1.2
Parent bin: Chromatin organisation > post-translational histone modification > histone deacetylation > HD1 histone deacetylase family

Genes assigned to this bin (4):
Pahal.2G034700 Pahal.2G439200 Pahal.3G050300 Pahal.3G261300
